A KEGG organism pathway
Organism: Ruminiclostridium cellulolyticum (Prokaryotes > Bacteria > Clostridia > Ruminiclostridium)
Genes are placed on KEGG's reference pathway by orthology. The organism may not use every step.

Reaction sequence 1:
1. 5-(2-Hydroxyethyl)-4-methylthiazole => 4-Methyl-5-(2-phosphooxyethyl)thiazole. ATP + 5-(2-Hydroxyethyl)-4-methylthiazole <=> ADP + 4-Methyl-5-(2-phosphooxyethyl)thiazole (R04448, EC 2.7.1.50). Catalysed by hydroxyethylthiazole kinase: Ccel_1990.
2. New starting compound: 4-Amino-5-hydroxymethyl-2-methylpyrimidine => 4-Amino-2-methyl-5-(phosphooxymethyl)pyrimidine. ATP + 4-Amino-5-hydroxymethyl-2-methylpyrimidine <=> ADP + 4-Amino-2-methyl-5-(phosphooxymethyl)pyrimidine (R03471, EC 2.7.1.49). Catalysed by hydroxymethylpyrimidine/phosphomethylpyrimidine kinase: Ccel_1992.
3. 4-Amino-2-methyl-5-(phosphooxymethyl)pyrimidine => 4-Amino-5-hydroxymethyl-2-methylpyrimidine diphosphate. ATP + 4-Amino-2-methyl-5-(phosphooxymethyl)pyrimidine <=> ADP + 4-Amino-5-hydroxymethyl-2-methylpyrimidine diphosphate (R04509, EC 2.7.4.7). Catalysed by hydroxymethylpyrimidine/phosphomethylpyrimidine kinase: Ccel_1992.
4. 4-Amino-5-hydroxymethyl-2-methylpyrimidine diphosphate + 4-Methyl-5-(2-phosphooxyethyl)thiazole => Thiamin monophosphate. 4-Amino-5-hydroxymethyl-2-methylpyrimidine diphosphate + 4-Methyl-5-(2-phosphooxyethyl)thiazole <=> Diphosphate + Thiamin monophosphate (R03223, EC 2.5.1.3). Catalysed by thiamine-phosphate pyrophosphorylase: Ccel_1989.

Reaction sequence 2 (genes listed for only part of it):
1. Sulfur-carrier protein => Adenylyl-[sulfur-carrier protein]. Reaction R07459. No gene is listed for this step.
2. Adenylyl-[sulfur-carrier protein] => Thiocarboxy-[sulfur-carrier protein]. [Enzyme]-S-sulfanylcysteine + Adenylyl-[sulfur-carrier protein] + Reduced acceptor <=> AMP + Thiocarboxy-[sulfur-carrier protein] + [Enzyme]-cysteine + Acceptor (R07461, EC 2.8.1.4). Catalysed by tRNA uracil 4-sulfurtransferase: Ccel_1683.
3. New starting compound: L-Tyrosine => Iminoglycine. L-Tyrosine + S-Adenosyl-L-methionine + Reduced acceptor <=> Iminoglycine + 4-Cresol + 5'-Deoxyadenosine + L-Methionine + Acceptor (R10246, EC 4.1.99.19). Catalysed by 2-iminoacetate synthase: Ccel_3104.
4. 1-Deoxy-D-xylulose 5-phosphate + Iminoglycine + Thiocarboxy-[sulfur-carrier protein] => 2-[(2R,5Z)-2-Carboxy-4-methylthiazol-5(2H)-ylidene]ethyl phosphate. Reaction R10247. No gene is listed for this step.
5. 2-[(2R,5Z)-2-Carboxy-4-methylthiazol-5(2H)-ylidene]ethyl phosphate => 2-(2-Carboxy-4-methylthiazol-5-yl)ethyl phosphate. Reaction R09977. No gene is listed for this step.
6. New starting compound: Aminoimidazole ribotide => 4-Amino-2-methyl-5-(phosphooxymethyl)pyrimidine. Aminoimidazole ribotide + S-Adenosyl-L-methionine <=> 4-Amino-2-methyl-5-(phosphooxymethyl)pyrimidine + 5'-Deoxyadenosine + L-Methionine + Formate + CO (R03472, EC 4.1.99.17). Catalysed by phosphomethylpyrimidine synthase: Ccel_1991.
7. 4-Amino-2-methyl-5-(phosphooxymethyl)pyrimidine => 4-Amino-5-hydroxymethyl-2-methylpyrimidine diphosphate. Reaction R04509 (Ccel_1992), as in step 3 of reaction sequence 1.
8. 4-Amino-5-hydroxymethyl-2-methylpyrimidine diphosphate + 2-(2-Carboxy-4-methylthiazol-5-yl)ethyl phosphate => Thiamin monophosphate. 4-Amino-5-hydroxymethyl-2-methylpyrimidine diphosphate + 2-(2-Carboxy-4-methylthiazol-5-yl)ethyl phosphate <=> Thiamin monophosphate + Diphosphate + CO2 (R10712, EC 2.5.1.3). Catalysed by thiamine-phosphate pyrophosphorylase: Ccel_1989.
9. Thiamin monophosphate => Thiamin diphosphate. Reaction R00617. No gene is listed for this step.

Further reactions:
Thiamin monophosphate => Thiamine. Thiamin monophosphate + H2O <=> Thiamine + Orthophosphate (R02135, EC 3.1.3.1, 3.1.3.100). Catalysed by alkaline phosphatase: Ccel_0930; ribosome biogenesis GTPase / thiamine phosphate phosphatase: Ccel_1536.
Thiamine => Thiamin diphosphate. ATP + Thiamine <=> AMP + Thiamin diphosphate (R00619, EC 2.7.6.2). Catalysed by thiamine pyrophosphokinase: Ccel_1538.
Thiamin diphosphate => Thiamin monophosphate. Thiamin diphosphate + H2O <=> Thiamin monophosphate + Orthophosphate (R00615, EC 3.6.1.-). Catalysed by ribosome biogenesis GTPase / thiamine phosphate phosphatase: Ccel_1536.
Thiamin diphosphate => Thiamin triphosphate. Thiamin diphosphate + ADP <=> Thiamin triphosphate + AMP (R11319, EC 2.7.4.3). Catalysed by adenylate kinase: Ccel_0779.
D-Glyceraldehyde 3-phosphate + Pyruvate => 1-Deoxy-D-xylulose 5-phosphate. Pyruvate + D-Glyceraldehyde 3-phosphate <=> 1-Deoxy-D-xylulose 5-phosphate + CO2 (R05636, EC 2.2.1.7). Catalysed by 1-deoxy-D-xylulose-5-phosphate synthase: Ccel_1900.
[Enzyme]-cysteine + L-Cysteine => [Enzyme]-S-sulfanylcysteine. [Enzyme]-cysteine + L-Cysteine <=> [Enzyme]-S-sulfanylcysteine + L-Alanine (R07460, EC 2.8.1.7). Catalysed by cysteine desulfurase: Ccel_1932, Ccel_1684.

The pathway described above: Thiamine metabolism - Ruminiclostridium cellulolyticum
KEGG pathway cce00730
Class: Metabolism > Metabolism of cofactors and vitamins

Modules complete in this genome:
Thiamine salvage pathway, HMP/HET => TMP (M00899)
